Cell cycle organisation > mitosis and meiosis > sister chromatid separation > cohesin regulator complex > component SCC3
Carpinus fangiana, MapMan bin assignment (PLAZA 5.0)

Identifier: 13.3.4.1.5
Parent bin: Cell cycle organisation > mitosis and meiosis > sister chromatid separation > cohesin regulator complex

Genes assigned to this bin (2):
- Cfa025969
- Cfa006055
